L-arginine biosynthesis in Leyella stercorea

Class: Amino-acid biosynthesis. Proteins placed by automatic annotation (unreviewed entries).

Sub-pathway: carbamoyl phosphate from bicarbonate
Step 1 of 1: carbamoyl-phosphate synthase (glutamine-hydrolyzing) (EC 6.3.5.5). Genes: carA (DW060_06280, A0A3R6MLX7)
  hydrogencarbonate + L-glutamine + 2 ATP + H2O = carbamoyl phosphate + L-glutamate + 2 ADP + phosphate + 2 H(+) [RHEA:18633]
  L-glutamine + H2O = L-glutamate + NH4(+) [RHEA:15889]

Not placed at a step:
Other members. Genes: argR (DW060_09170, A0A3C0CDP6)
